Sulfur metabolism - Bacteroides zoogleoformans
KEGG pathway bzg00920
Organism: Bacteroides zoogleoformans (Prokaryotes > Bacteria > Bacteroidota > Bacteroides)
Derived from the reference map by orthology, which does not show that the pathway is active here.
Class: Metabolism > Energy metabolism

Sulfur is an essential element for life and the metabolism of organic sulfur compounds plays an important role in the global sulfur cycle. Sulfur occurs in various oxidation states ranging from +6 in sulfate to -2 in sulfide (H2S). Sulfate reduction can occur in both an energy consuming assimilatory pathway and an energy producing dissimilatory pathway. The assimilatory pathway, which is found in a wide range of organisms, produces reduced sulfur compounds for the biosynthesis of S-containing amino acids and does not lead to direct excretion of sulfide. In the dissimilatory pathway, which is restricted to obligatory anaerobic bacterial and archaeal lineages, sulfate (or sulfur) is the terminal electron acceptor of the respiratory chain producing large quantities of inorganic sulfide. Both pathways start from the activation of sulfate by reaction with ATP to form adenylyl sulfate (APS). In the assimilatory pathway APS is converted to 3'-phosphoadenylyl sulfate (PAPS) and then reduced to sulfite, and sulfite is further reduced to sulfide by the assimilatory sulfite reductase. In the dissimilatory pathway APS is directly reduced to sulfite, and sulfite is further reduced to sulfide by the dissimilatory sulfite reductase. The capacity for oxidation of sulfur is quite widespread among bacteria and archaea, comprising phototrophs and chemolithoautotrophs. The SOX (sulfur-oxidation) system is a well-known sulfur oxidation pathway and is found in both photosynthetic and non-photosynthetic sulfur-oxidizing bacteria. Green sulfur bacteria and purple sulfur bacteria carry out anoxygenic photosynthesis with reduced sulfur compounds such as sulfide and elemental sulfur, as well as thiosulfate (in some species with the SOX system), as the electron donor for photoautotrophic growth. In some chemolithoautotrophic sulfur oxidizers (such as Thiobacillus denitrificans), it has been suggested that dissimilatory sulfur reduction enzymes operate in the reverse direction, forming a sulfur oxidation pathway from sulfite to APS and then to sulfate.

Cysteine biosynthesis, serine => cysteine (module M00021, complete in this genome):
1. L-Serine => O-Acetyl-L-serine. L-Serine + Acetyl-CoA <=> O-Acetyl-L-serine + CoA (R00586, EC 2.3.1.30). Catalysed by serine O-acetyltransferase: C4H11_08990.
2. O-Acetyl-L-serine + Hydrogen sulfide => L-Cysteine. O-Acetyl-L-serine + Hydrogen sulfide <=> L-Cysteine + Acetate (R00897, EC 2.5.1.47). Catalysed by cysteine synthase: cysK (C4H11_05285).

Further reactions:
* 3'-Phosphoadenylyl sulfate => Adenylyl sulfate. 3'-Phosphoadenylyl sulfate + H2O <=> Adenylyl sulfate + Orthophosphate (R00508, EC 3.1.3.7). Catalysed by bifunctional oligoribonuclease and PAP phosphatase NrnA: C4H11_10185.
* L-Homoserine => O-Succinyl-L-homoserine. Succinyl-CoA + L-Homoserine <=> CoA + O-Succinyl-L-homoserine (R01777, EC 2.3.1.46). Catalysed by homoserine O-succinyltransferase/O-acetyltransferase: C4H11_07065.

Modules complete in this genome:
* Cysteine biosynthesis, serine => cysteine (M00021)
